Oxidative phosphorylation in Piprites chloris

Class: Energy metabolism. Proteins placed by automatic annotation (unreviewed entries).

Other members. Genes: Cox4i1 (PIPCHL_R12436, A0A7L0IMW3), Cox5a (PIPCHL_R06722, A0A7L0IYN9), Cox7b (PIPCHL_R03593, A0A7L0J3A0), Cox6a1 (PIPCHL_R03852, A0A7L0J6W8), Cox7c (PIPCHL_R04135, A0A7L0JBH5)
